# Lj4g3v2401010 targets (part 1 of 2)

Organism: Lotus japonicus
Source: PlantRegMap
Method: promoter scan with the factor's binding motif, no further support

Genes with the motif in their promoter (2391):
Lj0g3v0000289, Lj0g3v0001799, Lj0g3v0001959, Lj0g3v0002139, Lj0g3v0002469, Lj0g3v0002869, Lj0g3v0004629, Lj0g3v0005929, Lj0g3v0006789, Lj0g3v0006839, Lj0g3v0006879, Lj0g3v0008329, Lj0g3v0008899, Lj0g3v0009699, Lj0g3v0009729, Lj0g3v0009839, Lj0g3v0010869, Lj0g3v0010949, Lj0g3v0011009, Lj0g3v0013509, Lj0g3v0013999, Lj0g3v0014039, Lj0g3v0014229, Lj0g3v0015029, Lj0g3v0015559,
Lj0g3v0015859, Lj0g3v0016509, Lj0g3v0016549, Lj0g3v0017049, Lj0g3v0017279, Lj0g3v0018499, Lj0g3v0019169, Lj0g3v0019919, Lj0g3v0020969, Lj0g3v0020999, Lj0g3v0021009, Lj0g3v0021379, Lj0g3v0021519, Lj0g3v0021559, Lj0g3v0022799, Lj0g3v0023439, Lj0g3v0023889, Lj0g3v0024419, Lj0g3v0024519, Lj0g3v0024759, Lj0g3v0024839, Lj0g3v0032579, Lj0g3v0033079, Lj0g3v0033249, Lj0g3v0033339,
Lj0g3v0034219, Lj0g3v0034959, Lj0g3v0035249, Lj0g3v0035759, Lj0g3v0035819, Lj0g3v0035909, Lj0g3v0036259, Lj0g3v0036629, Lj0g3v0038329, Lj0g3v0038779, Lj0g3v0039129, Lj0g3v0039219, Lj0g3v0039449, Lj0g3v0040729, Lj0g3v0040759, Lj0g3v0041529, Lj0g3v0041689, Lj0g3v0042099, Lj0g3v0042449, Lj0g3v0042669, Lj0g3v0043129, Lj0g3v0043139, Lj0g3v0043149, Lj0g3v0043229, Lj0g3v0043819,
Lj0g3v0043839, Lj0g3v0044649, Lj0g3v0045519, Lj0g3v0045799, Lj0g3v0046069, Lj0g3v0046349, Lj0g3v0046619, Lj0g3v0046869, Lj0g3v0048249, Lj0g3v0048279, Lj0g3v0048519, Lj0g3v0049189, Lj0g3v0049239, Lj0g3v0049279, Lj0g3v0049319, Lj0g3v0050089, Lj0g3v0050129, Lj0g3v0050249, Lj0g3v0050309, Lj0g3v0050369, Lj0g3v0050459, Lj0g3v0054379, Lj0g3v0054479, Lj0g3v0055059, Lj0g3v0056069,
Lj0g3v0057649, Lj0g3v0057679, Lj0g3v0058479, Lj0g3v0058499, Lj0g3v0059639, Lj0g3v0059739, Lj0g3v0060139, Lj0g3v0060409, Lj0g3v0060449, Lj0g3v0060719, Lj0g3v0061709, Lj0g3v0061719, Lj0g3v0061809, Lj0g3v0062729, Lj0g3v0063229, Lj0g3v0063739, Lj0g3v0063969, Lj0g3v0063979, Lj0g3v0064159, Lj0g3v0064169, Lj0g3v0064259, Lj0g3v0064329, Lj0g3v0064369, Lj0g3v0064879, Lj0g3v0064899,
Lj0g3v0065059, Lj0g3v0065539, Lj0g3v0065889, Lj0g3v0066199, Lj0g3v0066929, Lj0g3v0067009, Lj0g3v0067559, Lj0g3v0067569, Lj0g3v0068489, Lj0g3v0068589, Lj0g3v0068729, Lj0g3v0069439, Lj0g3v0069599, Lj0g3v0071879, Lj0g3v0072409, Lj0g3v0072419, Lj0g3v0073059, Lj0g3v0073759, Lj0g3v0073769, Lj0g3v0074249, Lj0g3v0074949, Lj0g3v0074989, Lj0g3v0075179, Lj0g3v0075389, Lj0g3v0075949.2,
Lj0g3v0075949.3, Lj0g3v0075959, Lj0g3v0076479, Lj0g3v0076939, Lj0g3v0076949, Lj0g3v0076989, Lj0g3v0077419, Lj0g3v0077429, Lj0g3v0077869, Lj0g3v0079669, Lj0g3v0079769, Lj0g3v0080099, Lj0g3v0080329, Lj0g3v0080959, Lj0g3v0081119, Lj0g3v0081339, Lj0g3v0082109, Lj0g3v0082569, Lj0g3v0082899, Lj0g3v0083579, Lj0g3v0083669, Lj0g3v0083829, Lj0g3v0083919, Lj0g3v0084739, Lj0g3v0084829,
Lj0g3v0085309, Lj0g3v0086159, Lj0g3v0086219, Lj0g3v0086439, Lj0g3v0086519, Lj0g3v0087109, Lj0g3v0087389, Lj0g3v0087899, Lj0g3v0088719, Lj0g3v0088809, Lj0g3v0089119, Lj0g3v0089129, Lj0g3v0089729, Lj0g3v0090759, Lj0g3v0090869, Lj0g3v0091009, Lj0g3v0091019, Lj0g3v0091559, Lj0g3v0091569, Lj0g3v0091889, Lj0g3v0091899, Lj0g3v0092169, Lj0g3v0092539, Lj0g3v0092689, Lj0g3v0092839,
Lj0g3v0092869, Lj0g3v0093209, Lj0g3v0093219, Lj0g3v0093569, Lj0g3v0094099, Lj0g3v0095199, Lj0g3v0095399, Lj0g3v0095409, Lj0g3v0095419, Lj0g3v0095539, Lj0g3v0095549, Lj0g3v0095669, Lj0g3v0095699, Lj0g3v0095769, Lj0g3v0095779, Lj0g3v0095999, Lj0g3v0096559, Lj0g3v0096699, Lj0g3v0097599, Lj0g3v0099589, Lj0g3v0099719, Lj0g3v0099899, Lj0g3v0100529, Lj0g3v0100719, Lj0g3v0100819,
Lj0g3v0101249, Lj0g3v0101409, Lj0g3v0104209, Lj0g3v0104509, Lj0g3v0105029, Lj0g3v0105909, Lj0g3v0106209, Lj0g3v0106289, Lj0g3v0106319, Lj0g3v0106429, Lj0g3v0106509, Lj0g3v0106569, Lj0g3v0106889, Lj0g3v0107579, Lj0g3v0107979, Lj0g3v0108089, Lj0g3v0108379, Lj0g3v0108529, Lj0g3v0108699, Lj0g3v0109869, Lj0g3v0109989, Lj0g3v0110199, Lj0g3v0110209, Lj0g3v0110869, Lj0g3v0110939,
Lj0g3v0112609, Lj0g3v0112959, Lj0g3v0113449, Lj0g3v0114469, Lj0g3v0114609, Lj0g3v0114759, Lj0g3v0115089, Lj0g3v0115249, Lj0g3v0115369, Lj0g3v0115499, Lj0g3v0115699, Lj0g3v0115839, Lj0g3v0115869, Lj0g3v0116179, Lj0g3v0116899, Lj0g3v0117439, Lj0g3v0118369, Lj0g3v0118799, Lj0g3v0119089, Lj0g3v0119219, Lj0g3v0119309, Lj0g3v0119339, Lj0g3v0119349, Lj0g3v0119859, Lj0g3v0120049,
Lj0g3v0120209, Lj0g3v0120439, Lj0g3v0120449, Lj0g3v0121439, Lj0g3v0121459, Lj0g3v0121909, Lj0g3v0122269, Lj0g3v0122469, Lj0g3v0122569, Lj0g3v0122769, Lj0g3v0122779, Lj0g3v0123079, Lj0g3v0123179, Lj0g3v0123649, Lj0g3v0124139, Lj0g3v0124149, Lj0g3v0124379, Lj0g3v0124469, Lj0g3v0125509, Lj0g3v0125719, Lj0g3v0125979, Lj0g3v0126499, Lj0g3v0126869, Lj0g3v0126909, Lj0g3v0127109,
Lj0g3v0127569, Lj0g3v0128369, Lj0g3v0128449, Lj0g3v0128559, Lj0g3v0129049, Lj0g3v0129959, Lj0g3v0130159, Lj0g3v0130239, Lj0g3v0130559, Lj0g3v0130679, Lj0g3v0131509, Lj0g3v0132049, Lj0g3v0132199, Lj0g3v0132259, Lj0g3v0132529, Lj0g3v0132569, Lj0g3v0132719, Lj0g3v0133229, Lj0g3v0133269, Lj0g3v0133669, Lj0g3v0134829, Lj0g3v0135489, Lj0g3v0135499, Lj0g3v0135589, Lj0g3v0135749,
Lj0g3v0136149, Lj0g3v0136699, Lj0g3v0136869, Lj0g3v0137509, Lj0g3v0137669, Lj0g3v0137819, Lj0g3v0140239, Lj0g3v0140909, Lj0g3v0140959, Lj0g3v0141399, Lj0g3v0141429, Lj0g3v0141569, Lj0g3v0142589, Lj0g3v0143219, Lj0g3v0143989, Lj0g3v0144259, Lj0g3v0144739, Lj0g3v0145069, Lj0g3v0145709, Lj0g3v0146289, Lj0g3v0146429, Lj0g3v0148099, Lj0g3v0149029, Lj0g3v0149129, Lj0g3v0149309,
Lj0g3v0149319, Lj0g3v0149369, Lj0g3v0149899, Lj0g3v0150469, Lj0g3v0150909, Lj0g3v0151219, Lj0g3v0151829, Lj0g3v0152179, Lj0g3v0152569, Lj0g3v0153159, Lj0g3v0153229, Lj0g3v0153369, Lj0g3v0153619, Lj0g3v0153899, Lj0g3v0154459, Lj0g3v0154739, Lj0g3v0154879, Lj0g3v0155389, Lj0g3v0155619, Lj0g3v0155859, Lj0g3v0155889, Lj0g3v0156919, Lj0g3v0158789, Lj0g3v0159469, Lj0g3v0159759,
Lj0g3v0159849, Lj0g3v0160119, Lj0g3v0160149, Lj0g3v0160759, Lj0g3v0160769, Lj0g3v0160899, Lj0g3v0160909, Lj0g3v0161389, Lj0g3v0161839, Lj0g3v0161859, Lj0g3v0162039, Lj0g3v0162119, Lj0g3v0162679, Lj0g3v0162699, Lj0g3v0163899, Lj0g3v0164079, Lj0g3v0164299, Lj0g3v0164329, Lj0g3v0165819, Lj0g3v0165849, Lj0g3v0166059, Lj0g3v0166249, Lj0g3v0167099, Lj0g3v0167709, Lj0g3v0167779,
Lj0g3v0167819, Lj0g3v0168459, Lj0g3v0169309, Lj0g3v0169989, Lj0g3v0170439, Lj0g3v0171069, Lj0g3v0171669, Lj0g3v0171699, Lj0g3v0172009, Lj0g3v0172349, Lj0g3v0172649, Lj0g3v0172739, Lj0g3v0173819, Lj0g3v0174499, Lj0g3v0174619, Lj0g3v0176069, Lj0g3v0177199, Lj0g3v0178269, Lj0g3v0179319, Lj0g3v0179799, Lj0g3v0179889, Lj0g3v0180559, Lj0g3v0180689, Lj0g3v0181069, Lj0g3v0182389,
Lj0g3v0183939, Lj0g3v0184039, Lj0g3v0184539, Lj0g3v0184549, Lj0g3v0184679, Lj0g3v0185209, Lj0g3v0185329, Lj0g3v0185579, Lj0g3v0186089, Lj0g3v0186119, Lj0g3v0186159, Lj0g3v0186179, Lj0g3v0186829, Lj0g3v0186849, Lj0g3v0187179, Lj0g3v0187529, Lj0g3v0187819, Lj0g3v0187939, Lj0g3v0187979, Lj0g3v0188009, Lj0g3v0188049, Lj0g3v0188199, Lj0g3v0188499, Lj0g3v0188809, Lj0g3v0189609,
Lj0g3v0190349, Lj0g3v0190449, Lj0g3v0190599, Lj0g3v0191539, Lj0g3v0192399, Lj0g3v0192769, Lj0g3v0192819, Lj0g3v0193019, Lj0g3v0193069, Lj0g3v0193109, Lj0g3v0193139, Lj0g3v0193309, Lj0g3v0193419, Lj0g3v0193449, Lj0g3v0193609, Lj0g3v0193799, Lj0g3v0193849, Lj0g3v0193869, Lj0g3v0194329, Lj0g3v0194389, Lj0g3v0194519, Lj0g3v0194559, Lj0g3v0195589, Lj0g3v0196539, Lj0g3v0197169,
Lj0g3v0198189, Lj0g3v0198389, Lj0g3v0198559, Lj0g3v0198689, Lj0g3v0199059, Lj0g3v0200089, Lj0g3v0200579, Lj0g3v0200889, Lj0g3v0201489, Lj0g3v0201499, Lj0g3v0201789, Lj0g3v0201819, Lj0g3v0202199, Lj0g3v0202439, Lj0g3v0202449, Lj0g3v0202669, Lj0g3v0203409, Lj0g3v0203609, Lj0g3v0204209, Lj0g3v0204249, Lj0g3v0204999, Lj0g3v0205539, Lj0g3v0205719, Lj0g3v0206029, Lj0g3v0206639,
Lj0g3v0206799, Lj0g3v0207069, Lj0g3v0207199, Lj0g3v0207419, Lj0g3v0207779, Lj0g3v0208029, Lj0g3v0209459, Lj0g3v0209509, Lj0g3v0209899, Lj0g3v0210949, Lj0g3v0211269, Lj0g3v0211799, Lj0g3v0212749, Lj0g3v0212939, Lj0g3v0213919, Lj0g3v0214769, Lj0g3v0215349, Lj0g3v0215959, Lj0g3v0216829, Lj0g3v0217409, Lj0g3v0218769, Lj0g3v0218829, Lj0g3v0219219, Lj0g3v0219909, Lj0g3v0220449,
Lj0g3v0221549, Lj0g3v0222039, Lj0g3v0222139, Lj0g3v0222169, Lj0g3v0222509, Lj0g3v0222589, Lj0g3v0222789, Lj0g3v0223359, Lj0g3v0223859, Lj0g3v0224359, Lj0g3v0224369, Lj0g3v0224599, Lj0g3v0225549, Lj0g3v0225589, Lj0g3v0225599, Lj0g3v0225939, Lj0g3v0227409, Lj0g3v0227489, Lj0g3v0227539, Lj0g3v0228169, Lj0g3v0229309, Lj0g3v0229379, Lj0g3v0229799, Lj0g3v0230489, Lj0g3v0230509,
Lj0g3v0231039, Lj0g3v0231289, Lj0g3v0231889, Lj0g3v0232079, Lj0g3v0232669, Lj0g3v0232679, Lj0g3v0233549, Lj0g3v0234109, Lj0g3v0235279, Lj0g3v0235609, Lj0g3v0236559, Lj0g3v0236729, Lj0g3v0237249, Lj0g3v0237389, Lj0g3v0237399, Lj0g3v0238099, Lj0g3v0238649, Lj0g3v0238999, Lj0g3v0239289, Lj0g3v0239459, Lj0g3v0239859, Lj0g3v0240329, Lj0g3v0241369, Lj0g3v0241379, Lj0g3v0241549,
Lj0g3v0241609, Lj0g3v0241979, Lj0g3v0242389, Lj0g3v0242529, Lj0g3v0242739, Lj0g3v0242849, Lj0g3v0243569, Lj0g3v0243829, Lj0g3v0243909, Lj0g3v0244119, Lj0g3v0244449, Lj0g3v0244539, Lj0g3v0245459, Lj0g3v0246149, Lj0g3v0246239, Lj0g3v0246619, Lj0g3v0247099, Lj0g3v0247669, Lj0g3v0248119, Lj0g3v0248419, Lj0g3v0248749, Lj0g3v0248809, Lj0g3v0249789, Lj0g3v0251039, Lj0g3v0251509,
Lj0g3v0251569, Lj0g3v0252439, Lj0g3v0252969, Lj0g3v0253349, Lj0g3v0253359, Lj0g3v0253769, Lj0g3v0253859, Lj0g3v0253879, Lj0g3v0253989, Lj0g3v0254169, Lj0g3v0254419, Lj0g3v0254429, Lj0g3v0254719, Lj0g3v0254729, Lj0g3v0255139, Lj0g3v0255549, Lj0g3v0255559, Lj0g3v0256449, Lj0g3v0256489, Lj0g3v0256509, Lj0g3v0256559, Lj0g3v0256879, Lj0g3v0257049, Lj0g3v0257669, Lj0g3v0257749,
Lj0g3v0258069, Lj0g3v0258269, Lj0g3v0258299, Lj0g3v0258969, Lj0g3v0259489, Lj0g3v0259769, Lj0g3v0259819, Lj0g3v0259849, Lj0g3v0260009, Lj0g3v0260379, Lj0g3v0260549, Lj0g3v0261379, Lj0g3v0261569, Lj0g3v0261769, Lj0g3v0262509, Lj0g3v0262929, Lj0g3v0262949, Lj0g3v0263379, Lj0g3v0263489, Lj0g3v0263879.2, Lj0g3v0264119, Lj0g3v0264499, Lj0g3v0264819, Lj0g3v0265079, Lj0g3v0265169,
Lj0g3v0265609, Lj0g3v0265649, Lj0g3v0265669, Lj0g3v0265799, Lj0g3v0266149, Lj0g3v0266459, Lj0g3v0266469, Lj0g3v0266589, Lj0g3v0267299, Lj0g3v0267359, Lj0g3v0268099, Lj0g3v0268109, Lj0g3v0268439, Lj0g3v0268449, Lj0g3v0269599, Lj0g3v0270099, Lj0g3v0270109, Lj0g3v0270279, Lj0g3v0270289, Lj0g3v0270659, Lj0g3v0270679, Lj0g3v0271159, Lj0g3v0271919, Lj0g3v0272449, Lj0g3v0272599,
Lj0g3v0273119, Lj0g3v0273279, Lj0g3v0274759, Lj0g3v0274769, Lj0g3v0275819, Lj0g3v0276049, Lj0g3v0276089, Lj0g3v0276309, Lj0g3v0276629, Lj0g3v0276689, Lj0g3v0277319, Lj0g3v0277569, Lj0g3v0278259, Lj0g3v0278399, Lj0g3v0279619, Lj0g3v0279649, Lj0g3v0279789, Lj0g3v0280359, Lj0g3v0281879, Lj0g3v0282049, Lj0g3v0282229, Lj0g3v0282239, Lj0g3v0282639, Lj0g3v0282959, Lj0g3v0283579,
Lj0g3v0283749, Lj0g3v0283989, Lj0g3v0284449, Lj0g3v0284549, Lj0g3v0284619, Lj0g3v0284879, Lj0g3v0284919, Lj0g3v0285219, Lj0g3v0285509, Lj0g3v0285959, Lj0g3v0286089, Lj0g3v0286279, Lj0g3v0286659, Lj0g3v0286999, Lj0g3v0287009, Lj0g3v0287319, Lj0g3v0287489, Lj0g3v0287649, Lj0g3v0287809, Lj0g3v0288009, Lj0g3v0288619, Lj1g3v0052100, Lj1g3v0053660, Lj1g3v0084840, Lj1g3v0095330,
Lj1g3v0099480, Lj1g3v0128920, Lj1g3v0128930, Lj1g3v0128950, Lj1g3v0128980, Lj1g3v0129600, Lj1g3v0130120, Lj1g3v0173660, Lj1g3v0174690, Lj1g3v0244400, Lj1g3v0244490, Lj1g3v0244540, Lj1g3v0244550, Lj1g3v0244570, Lj1g3v0244650, Lj1g3v0244700, Lj1g3v0244730, Lj1g3v0246790, Lj1g3v0250000, Lj1g3v0250090, Lj1g3v0261270, Lj1g3v0261640, Lj1g3v0263120, Lj1g3v0263130, Lj1g3v0263140,
Lj1g3v0264310, Lj1g3v0264320, Lj1g3v0264380, Lj1g3v0265400, Lj1g3v0265420, Lj1g3v0268500, Lj1g3v0268580, Lj1g3v0268770, Lj1g3v0268920, Lj1g3v0270470, Lj1g3v0294700, Lj1g3v0318280, Lj1g3v0318320, Lj1g3v0318360, Lj1g3v0330950, Lj1g3v0342020, Lj1g3v0364100, Lj1g3v0395680, Lj1g3v0410060, Lj1g3v0410070, Lj1g3v0411430, Lj1g3v0411440, Lj1g3v0415160, Lj1g3v0415260, Lj1g3v0415320,
Lj1g3v0415660, Lj1g3v0415780, Lj1g3v0416050, Lj1g3v0416160, Lj1g3v0416290, Lj1g3v0416330, Lj1g3v0416340, Lj1g3v0426420, Lj1g3v0450200, Lj1g3v0465640, Lj1g3v0490030, Lj1g3v0491050, Lj1g3v0514240, Lj1g3v0569370, Lj1g3v0589910, Lj1g3v0589920, Lj1g3v0592080, Lj1g3v0604980, Lj1g3v0627490, Lj1g3v0627510, Lj1g3v0627520, Lj1g3v0682840, Lj1g3v0751200, Lj1g3v0775680, Lj1g3v0775700,
Lj1g3v0786220, Lj1g3v0841420, Lj1g3v0841430, Lj1g3v0861790, Lj1g3v0874220, Lj1g3v0874250, Lj1g3v0913120, Lj1g3v0948470, Lj1g3v0969930, Lj1g3v0984260, Lj1g3v0987690, Lj1g3v1008870, Lj1g3v1032200, Lj1g3v1039380, Lj1g3v1079450, Lj1g3v1079740, Lj1g3v1092700, Lj1g3v1092710, Lj1g3v1123940, Lj1g3v1134030, Lj1g3v1134140, Lj1g3v1134150, Lj1g3v1147500, Lj1g3v1183350, Lj1g3v1183420,
Lj1g3v1217910, Lj1g3v1219010, Lj1g3v1244800, Lj1g3v1255850, Lj1g3v1289200, Lj1g3v1303690, Lj1g3v1316920, Lj1g3v1318090, Lj1g3v1340400, Lj1g3v1353680, Lj1g3v1353690, Lj1g3v1357860, Lj1g3v1357950, Lj1g3v1384100, Lj1g3v1384110, Lj1g3v1386430, Lj1g3v1386630, Lj1g3v1386910, Lj1g3v1386920, Lj1g3v1409280, Lj1g3v1441380, Lj1g3v1454040, Lj1g3v1514790, Lj1g3v1526140, Lj1g3v1560170,
Lj1g3v1584690, Lj1g3v1599130, Lj1g3v1604270, Lj1g3v1615300, Lj1g3v1615310, Lj1g3v1638610, Lj1g3v1638720, Lj1g3v1638760, Lj1g3v1648970, Lj1g3v1650270, Lj1g3v1663400, Lj1g3v1663410, Lj1g3v1666490, Lj1g3v1676630, Lj1g3v1686790, Lj1g3v1720100, Lj1g3v1779020, Lj1g3v1779020.4, Lj1g3v1779030, Lj1g3v1782130, Lj1g3v1785810, Lj1g3v1787780, Lj1g3v1788180, Lj1g3v1788200, Lj1g3v1788220,
Lj1g3v1788250, Lj1g3v1788350, Lj1g3v1798610, Lj1g3v1809900, Lj1g3v1815470, Lj1g3v1815490, Lj1g3v1815520, Lj1g3v1966220, Lj1g3v1968360, Lj1g3v1989420, Lj1g3v2036670, Lj1g3v2036750, Lj1g3v2064360, Lj1g3v2093260, Lj1g3v2095740, Lj1g3v2095980, Lj1g3v2096160, Lj1g3v2126040, Lj1g3v2139670, Lj1g3v2140790, Lj1g3v2140850, Lj1g3v2140860, Lj1g3v2156620, Lj1g3v2156630, Lj1g3v2162770,
Lj1g3v2172870, Lj1g3v2184170, Lj1g3v2217460, Lj1g3v2251600, Lj1g3v2268360, Lj1g3v2268470, Lj1g3v2279490, Lj1g3v2280640, Lj1g3v2280650, Lj1g3v2294870, Lj1g3v2313070, Lj1g3v2315290, Lj1g3v2315450, Lj1g3v2325630, Lj1g3v2379110, Lj1g3v2379130, Lj1g3v2391170, Lj1g3v2405410, Lj1g3v2418680, Lj1g3v2512690, Lj1g3v2512710, Lj1g3v2512720, Lj1g3v2513730, Lj1g3v2533760, Lj1g3v2534940,
Lj1g3v2534970, Lj1g3v2546260, Lj1g3v2580730, Lj1g3v2583450, Lj1g3v2584500, Lj1g3v2584600, Lj1g3v2585790, Lj1g3v2611490, Lj1g3v2624840, Lj1g3v2626040, Lj1g3v2627560, Lj1g3v2627660, Lj1g3v2630800, Lj1g3v2728150, Lj1g3v2739210, Lj1g3v2741270, Lj1g3v2763490, Lj1g3v2807970, Lj1g3v2808140, Lj1g3v2809260, Lj1g3v2809480, Lj1g3v2838080, Lj1g3v2838090, Lj1g3v2841320, Lj1g3v2842390,
Lj1g3v2896070, Lj1g3v2896080, Lj1g3v2896090, Lj1g3v2896100, Lj1g3v2938530, Lj1g3v2940730, Lj1g3v2941760, Lj1g3v2942060, Lj1g3v2975990, Lj1g3v2976020, Lj1g3v2979150, Lj1g3v2980340, Lj1g3v2996620, Lj1g3v3019860, Lj1g3v3023540, Lj1g3v3023760, Lj1g3v3025190, Lj1g3v3029330, Lj1g3v3041550, Lj1g3v3051590, Lj1g3v3076180, Lj1g3v3088390, Lj1g3v3088400, Lj1g3v3090460, Lj1g3v3115160,
Lj1g3v3137910, Lj1g3v3137960, Lj1g3v3150020, Lj1g3v3182320, Lj1g3v3231350, Lj1g3v3234470, Lj1g3v3234480, Lj1g3v3289970, Lj1g3v3312140, Lj1g3v3315200, Lj1g3v3315240, Lj1g3v3329500, Lj1g3v3329620, Lj1g3v3329700, Lj1g3v3329850, Lj1g3v3343780, Lj1g3v3354250, Lj1g3v3381250, Lj1g3v3381440, Lj1g3v3384640, Lj1g3v3389000, Lj1g3v3391150, Lj1g3v3391160, Lj1g3v3404380, Lj1g3v3441280,
Lj1g3v3444040, Lj1g3v3458510, Lj1g3v3464960, Lj1g3v3466010, Lj1g3v3466110, Lj1g3v3531580, Lj1g3v3560240, Lj1g3v3580390, Lj1g3v3580400, Lj1g3v3641910, Lj1g3v3646570, Lj1g3v3646580, Lj1g3v3690080, Lj1g3v3716340, Lj1g3v3716850, Lj1g3v3716870, Lj1g3v3716890, Lj1g3v3716910, Lj1g3v3729180, Lj1g3v3754800, Lj1g3v3754940, Lj1g3v3833930, Lj1g3v3834040, Lj1g3v3834120, Lj1g3v3834330,
Lj1g3v3891890, Lj1g3v3891990, Lj1g3v3892360, Lj1g3v3892430, Lj1g3v3902740, Lj1g3v3904260, Lj1g3v3904290, Lj1g3v3905660, Lj1g3v3944830, Lj1g3v3948030, Lj1g3v3948040, Lj1g3v3948170, Lj1g3v3962430, Lj1g3v3975510, Lj1g3v3975630, Lj1g3v3975850, Lj1g3v3975860, Lj1g3v3978270, Lj1g3v3992560, Lj1g3v4012740, Lj1g3v4012970, Lj1g3v4037150, Lj1g3v4047330, Lj1g3v4047340, Lj1g3v4047350,
Lj1g3v4047390, Lj1g3v4059170, Lj1g3v4069200, Lj1g3v4069210, Lj1g3v4081880, Lj1g3v4082020, Lj1g3v4093360, Lj1g3v4093380, Lj1g3v4093430, Lj1g3v4093440, Lj1g3v4104790, Lj1g3v4104810, Lj1g3v4139430, Lj1g3v4192290, Lj1g3v4202330, Lj1g3v4226660, Lj1g3v4226670, Lj1g3v4226890, Lj1g3v4226900, Lj1g3v4288770, Lj1g3v4289020, Lj1g3v4314270, Lj1g3v4317600, Lj1g3v4327760, Lj1g3v4404370,
Lj1g3v4404380, Lj1g3v4419950, Lj1g3v4446820, Lj1g3v4446850, Lj1g3v4446980, Lj1g3v4446990, Lj1g3v4449220, Lj1g3v4484120, Lj1g3v4516140, Lj1g3v4518310, Lj1g3v4528360, Lj1g3v4528750, Lj1g3v4538770, Lj1g3v4551160, Lj1g3v4551190, Lj1g3v4551220, Lj1g3v4554420, Lj1g3v4578660, Lj1g3v4579020, Lj1g3v4590680, Lj1g3v4591010, Lj1g3v4591030, Lj1g3v4604350, Lj1g3v4626570, Lj1g3v4690440,
Lj1g3v4691660, Lj1g3v4692880.2, Lj1g3v4693100, Lj1g3v4694330, Lj1g3v4694340, Lj1g3v4703000, Lj1g3v4715140, Lj1g3v4715170, Lj1g3v4716220, Lj1g3v4729110, Lj1g3v4729190, Lj1g3v4729230, Lj1g3v4763610, Lj1g3v4763750, Lj1g3v4763970, Lj1g3v4763980, Lj1g3v4764130, Lj1g3v4764200, Lj1g3v4764210, Lj1g3v4764500, Lj1g3v4807710, Lj1g3v4820030, Lj1g3v4830240, Lj1g3v4830290, Lj1g3v4830480,
Lj1g3v4830490, Lj1g3v4830630, Lj1g3v4836240, Lj1g3v4865350, Lj1g3v4865390, Lj1g3v4875660, Lj1g3v4875730, Lj1g3v4885860, Lj1g3v4919990, Lj1g3v4920000, Lj1g3v4931110, Lj1g3v4931120, Lj1g3v4942850, Lj1g3v4943890, Lj1g3v4955100, Lj1g3v4957620, Lj1g3v5020770, Lj1g3v5020950, Lj1g3v5021180, Lj1g3v5033420, Lj1g3v5034450, Lj1g3v5034480, Lj1g3v5034510, Lj1g3v5034760, Lj1g3v5060450,
Lj1g3v5060800, Lj1g3v5061060, Lj1g3v5061330, Lj1g3v5062700, Lj2g3v0000090, Lj2g3v0000140, Lj2g3v0027990, Lj2g3v0029000, Lj2g3v0039070, Lj2g3v0090130, Lj2g3v0146580, Lj2g3v0191570, Lj2g3v0205820, Lj2g3v0226930, Lj2g3v0227020, Lj2g3v0237260, Lj2g3v0248380, Lj2g3v0276660, Lj2g3v0359080, Lj2g3v0371750, Lj2g3v0381780, Lj2g3v0425360, Lj2g3v0425370, Lj2g3v0437750, Lj2g3v0438990,
Lj2g3v0451470, Lj2g3v0462510, Lj2g3v0462680, Lj2g3v0487980, Lj2g3v0522170, Lj2g3v0523340, Lj2g3v0523420, Lj2g3v0523450, Lj2g3v0536880, Lj2g3v0560040, Lj2g3v0561220, Lj2g3v0571440, Lj2g3v0571450.2, Lj2g3v0582820, Lj2g3v0604120, Lj2g3v0621090, Lj2g3v0621250, Lj2g3v0621410, Lj2g3v0621790, Lj2g3v0632720, Lj2g3v0634920, Lj2g3v0660300, Lj2g3v0663760, Lj2g3v0690140, Lj2g3v0694620
